Biosynthesis of vancomycin group antibiotics - Streptomyces cavourensis
KEGG pathway scav01055
Organism: Streptomyces cavourensis (Prokaryotes > Bacteria > Actinomycetota > Streptomyces)
Projected from a reference pathway through KEGG orthologs, so not all of it need apply to this organism.
Class: Metabolism > Metabolism of terpenoids and polyketides

## Reactions
dTDP-glucose => dTDP-4-oxo-6-deoxy-D-glucose. dTDP-glucose <=> dTDP-4-oxo-6-deoxy-D-glucose + H2O (R06513, EC 4.2.1.46). Catalysed by dTDP-glucose 4,6-dehydratase: CVT27_12960, rfbB (CVT27_24445).
dTDP-4-oxo-6-deoxy-D-glucose => dTDP-3,4-dioxo-2,6-dideoxy-D-glucose. dTDP-4-oxo-6-deoxy-D-glucose <=> dTDP-3,4-dioxo-2,6-dideoxy-D-glucose + H2O (R05518, EC 4.2.1.159). Catalysed by dTDP-4-dehydro-6-deoxy-alpha-D-glucopyranose 2,3-dehydratase: CVT27_24440.
dTDP-3-amino-2,3,6-trideoxy-4-keto-D-glucose => dTDP-3-amino-2,3,6-trideoxy-C-methyl-D-erythro-hexopyranos-4-ulose. dTDP-3-amino-2,3,6-trideoxy-4-keto-D-glucose + S-Adenosyl-L-methionine <=> dTDP-3-amino-2,3,6-trideoxy-C-methyl-D-erythro-hexopyranos-4-ulose + S-Adenosyl-L-homocysteine (R06627). Catalysed by methylation protein EvaC: CVT27_24470.
